Monobactam biosynthesis - Streptomyces anulatus
KEGG pathway sanl00261
Organism: Streptomyces anulatus (Prokaryotes > Bacteria > Actinomycetota > Streptomyces)
Projected from a reference pathway through KEGG orthologs, so not all of it need apply to this organism.
Only part of this genome's gene assignments is listed here.
Class: Metabolism > Biosynthesis of other secondary metabolites

Monobactams are beta-lactam antibiotics containing a monocyclic beta-lactam nucleus, which is structurally different from penicillin and cephalosporin core structures with another fused ring. This diagram shows biosynthesis of nocardicin A, a naturally occurring monobactam, via the pentapeptide formed by condensation of L-4-hydroxyphenylglycine (L-pHPG), L-arginine and L-serine. Other naturally occurring monobactams are also shown but the biosynthetic pathway is not yet fully characterized. Sulfazecin and other 3-aminomonobactamic acid derivatives are derived from serine or threonine, and tabtoxinine-beta-lactam is a phytotoxin. Aztreonam, a synthetic monobactam originally isolated as SQ 26,180 from Chromobacterium violaceum, is the first clinically used monobactam.

Reactions
L-4-Hydroxyphenylglycine + L-Arginine + L-Serine => Nocardicin G. 5 ATP + 3 L-4-Hydroxyphenylglycine + L-Arginine + L-Serine + H2O <=> 5 AMP + 5 Diphosphate + Nocardicin G + L-4-Hydroxyphenylglycyl-L-arginine (R10880). Catalysed by MbtH protein: KZO11_01025, KZO11_19595, KZO11_29745, KZO11_33170, KZO11_35495, KZO11_35590.
L-Aspartate => 4-Phospho-L-aspartate. ATP + L-Aspartate <=> ADP + 4-Phospho-L-aspartate (R00480, EC 2.7.2.4). Catalysed by aspartate kinase: KZO11_09800, KZO11_14625, KZO11_19885.
Sulfate => Adenylyl sulfate. ATP + Sulfate <=> Diphosphate + Adenylyl sulfate (R00529, EC 2.7.7.4). Catalysed by sulfate adenylyltransferase subunit 1: KZO11_30355; sulfate adenylyltransferase subunit 2: cysD (KZO11_30360).
Pyruvate + L-Aspartate 4-semialdehyde => (2S,4S)-4-Hydroxy-2,3,4,5-tetrahydrodipicolinate. L-Aspartate 4-semialdehyde + Pyruvate <=> (2S,4S)-4-Hydroxy-2,3,4,5-tetrahydrodipicolinate + H2O (R10147, EC 4.3.3.7). Catalysed by 4-hydroxy-tetrahydrodipicolinate synthase: KZO11_02840, KZO11_02885, KZO11_07005, dapA (KZO11_28210), KZO11_37515.
(2S,4S)-4-Hydroxy-2,3,4,5-tetrahydrodipicolinate => 2,3,4,5-Tetrahydrodipicolinate. 2,3,4,5-Tetrahydrodipicolinate + NAD+ + H2O <=> (2S,4S)-4-Hydroxy-2,3,4,5-tetrahydrodipicolinate + NADH + H+ (R04198, EC 1.17.1.8). Catalysed by 4-hydroxy-tetrahydrodipicolinate reductase: dapB (KZO11_28185).
(2S,4S)-4-Hydroxy-2,3,4,5-tetrahydrodipicolinate => 2,3,4,5-Tetrahydrodipicolinate. 2,3,4,5-Tetrahydrodipicolinate + NADP+ + H2O <=> (2S,4S)-4-Hydroxy-2,3,4,5-tetrahydrodipicolinate + NADPH + H+ (R04199, EC 1.17.1.8). Catalysed by 4-hydroxy-tetrahydrodipicolinate reductase: dapB.

Other genes on the map
KZO11_11145: aspartate-semialdehyde dehydrogenase [K00133; EC 1.2.1.11]
KZO11_19890: aspartate-semialdehyde dehydrogenase [K00133; EC 1.2.1.11]
